Pathway: Pinene, camphor and geraniol degradation - Empedobacter falsenii
KEGG pathway efal00907
Organism: Empedobacter falsenii (Prokaryotes > Bacteria > Bacteroidota > Empedobacter)
Genes are placed on KEGG's reference pathway by orthology. The organism may not use every step.
Only part of this genome's gene assignments is listed here.
Class: Metabolism > Metabolism of terpenoids and polyketides

Reactions:
3-Hydroxy-3-(4-methylpent-3-en-1-yl)glutaryl-CoA => 7-Methyl-3-oxo-6-octenoyl-CoA. 3-Hydroxy-3-(4-methylpent-3-en-1-yl)glutaryl-CoA <=> 7-Methyl-3-oxo-6-octenoyl-CoA + Acetate (R08090, EC 4.1.3.4). Catalysed by hydroxymethylglutaryl-CoA lyase: FH779_08075.
7-Methyl-3-oxo-6-octenoyl-CoA => 5-Methylhex-4-enoyl-CoA. 7-Methyl-3-oxo-6-octenoyl-CoA + CoA <=> 5-Methylhex-4-enoyl-CoA + Acetyl-CoA (R08091, EC 2.3.1.16). Catalysed by acetyl-CoA acyltransferase: FH779_02870.
5-Methyl-3-oxo-4-hexenoyl-CoA => 3-Methylcrotonyl-CoA. 5-Methyl-3-oxo-4-hexenoyl-CoA + CoA <=> 3-Methylcrotonyl-CoA + Acetyl-CoA (R08095, EC 2.3.1.16). Catalysed by acetyl-CoA acyltransferase: FH779_02870.
